1-deoxy-D-xylulose 5-phosphate biosynthesis in Kinneretia aquatilis

Class: Metabolic intermediate biosynthesis. Proteins placed by automatic annotation (unreviewed entries).

Sub-pathway: 1-deoxy-D-xylulose 5-phosphate from D-glyceraldehyde 3-phosphate and pyruvate
Step 1 of 1: 1-deoxy-D-xylulose-5-phosphate synthase (EC 2.2.1.7). Genes: dxs (C1O66_03030, A0A2N8L3V4)
  D-glyceraldehyde 3-phosphate + pyruvate + H(+) = 1-deoxy-D-xylulose 5-phosphate + CO2 [RHEA:12605]
